A KEGG organism pathway
Organism: Mycobacterium saskatchewanense (Prokaryotes > Bacteria > Actinomycetota > Mycobacterium)
The steps and any description are KEGG's general ones. This genome's genes are matched to them by orthology.

Reaction sequence 1:
Step 1: D-Glucose 1-phosphate => dTDP-glucose. dTTP + D-Glucose 1-phosphate <=> Diphosphate + dTDP-glucose (R02328, EC 2.7.7.24). Catalysed by glucose-1-phosphate thymidylyltransferase: rmlA (MSAS_40950).
Step 2: dTDP-glucose => dTDP-4-oxo-6-deoxy-D-glucose. dTDP-glucose <=> dTDP-4-oxo-6-deoxy-D-glucose + H2O (R06513, EC 4.2.1.46). Catalysed by dTDP-glucose 4,6-dehydratase: rfbB (MSAS_50160), rmlB (MSAS_45760).
Step 3: dTDP-4-oxo-6-deoxy-D-glucose <=> dTDP-4-dehydro-beta-L-rhamnose (R06514, EC 5.1.3.13). Catalysed by dTDP-4-dehydrorhamnose 3,5-epimerase: rmlC (MSAS_45750).
Step 4: dTDP-4-dehydro-beta-L-rhamnose => dTDP-L-rhamnose. dTDP-L-rhamnose + NADP+ <=> dTDP-4-dehydro-beta-L-rhamnose + NADPH + H+ (R02777, EC 1.1.1.133). Catalysed by dTDP-4-dehydrorhamnose reductase: rmlD (MSAS_48270).

Further reactions:
UDP-glucose => UDP-glucuronate. UDP-glucose + H2O + 2 NAD+ <=> UDP-glucuronate + 2 NADH + 2 H+ (R00286, EC 1.1.1.22). Catalysed by UDPglucose 6-dehydrogenase: udgA (MSAS_39420).
UDP-N-acetyl-D-mannosamine => UDP-N-acetyl-D-mannosaminouronate. UDP-N-acetyl-D-mannosamine + 2 NAD+ + H2O <=> UDP-N-acetyl-D-mannosaminouronate + 2 NADH + 2 H+ (R03317, EC 1.1.1.336). Catalysed by UDP-N-acetyl-D-mannosaminuronic acid dehydrogenase: MSAS_02890.
D-Glucose 1-phosphate <=> UDP-glucose. UTP + D-Glucose 1-phosphate <=> Diphosphate + UDP-glucose (R00289, EC 2.7.7.9). Catalysed by UTP--glucose-1-phosphate uridylyltransferase: galU (MSAS_24120).
N-Acetyl-alpha-D-glucosamine 1-phosphate => UDP-N-acetyl-alpha-D-glucosamine. UTP + N-Acetyl-alpha-D-glucosamine 1-phosphate <=> Diphosphate + UDP-N-acetyl-alpha-D-glucosamine (R00416, EC 2.7.7.23). Catalysed by bifunctional UDP-N-acetylglucosamine pyrophosphorylase / glucosamine-1-phosphate N-acetyltransferase: glmU (MSAS_23300).

Other genes on the map:
galE1 (MSAS_29970): UDP-glucose 4-epimerase [K01784; EC 5.1.3.2]
MSAS_42280: hypothetical protein [K01784; EC 5.1.3.2]
MSAS_53920: NAD-dependent epimerase [K01784; EC 5.1.3.2]
glf (MSAS_32550): UDP-galactopyranose mutase [K01854; EC 5.4.99.9]
MSAS_08290: hypothetical protein [K08679; EC 5.1.3.6]
manA (MSAS_48400): mannose-6-phosphate isomerase, class I [K01809; EC 5.3.1.8]
pmmB (MSAS_47310): phosphomannomutase [K01840; EC 5.4.2.8]
manB (MSAS_48380): phosphomannomutase/phosphoglucomutase [K01840; EC 5.4.2.8]

Name of this pathway: O-Antigen nucleotide sugar biosynthesis - Mycobacterium saskatchewanense
KEGG pathway msak00541
Class: Metabolism > Glycan biosynthesis and metabolism

Modules complete in this genome:
dTDP-L-Rha biosynthesis, Glc-1P => dTDP-L-Rha (M00793)
